Organism: Nothocercus julius. Proteins placed by automatic annotation (unreviewed entries).

Sub-pathway: alpha-D-mannose 1-phosphate from D-fructose 6-phosphate
Step 1 of 2: mannose-6-phosphate isomerase (EC 5.3.1.8). Genes: Mpi (NOTJUL_R06242, A0A7K7WGL6)
  D-mannose 6-phosphate = D-fructose 6-phosphate [RHEA:12356]
Step 2 of 2: phosphomannomutase (EC 5.4.2.8). Genes: Pmm1 (NOTJUL_R02225, A0A7K7WI32)
  alpha-D-mannose 1-phosphate = D-mannose 6-phosphate [RHEA:11140]

Pathway: GDP-alpha-D-mannose biosynthesis (nucleotide-sugar biosynthesis) in Nothocercus julius.
